EMBL GEMs Herpetosiphon geysericola DSM 7119: Alternate Carbon Metabolism
Organism: Herpetosiphon geysericola DSM 7119
85 reactions and 79 genes.
The model file names no subsystems; reactions are grouped by the subsystem or pathway that their identifiers have in BiGG, VMH, KEGG or MetaCyc, so a group may be only a fragment of its pathway.

- H2O + 2-Hydroxyhepta-2-4-dienedioate → 2,4-Dihydroxyhept-2-enedioate in the cytosol. 2hh24dd hydratase, encoded by WP_054536672.1.
- 2,4-Dihydroxyhept-2-enedioate → Pyruvate + Succinic semialdehyde in the cytosol. 2,4-dihydroxyhept-2-ene-1,7-dioic acid aldolase (EC 4.1.2.52), no gene assigned.
- Methanol + NAD+ ⇌ Formaldehyde + H+ + NADH in the cytosol. Alcohol dehydrogenase (methanol) (EC 1.1.1.244), encoded by WP_054532822.1 or WP_054536643.1.
- D-Glyceraldehyde + H+ + NADH ⇌ Glycerol + NAD+ in the cytosol. Alcohol dehydrogenase (glycerol) (EC 1.1.1.72), encoded by WP_054532822.1.
- ATP + Glycerol → ADP + Glycerol 3-phosphate + H+ in the cytosol. Glycerol kinase (EC 2.7.1.30), encoded by WP_054533402.1.
- Glycerol 3-phosphate + NADP+ ⇌ Dihydroxyacetone phosphate + H+ + NADPH in the cytosol. Glycerol-3-phosphate dehydrogenase (NADP) (EC 1.1.1.94), encoded by WP_054535664.1.
- D-Tagatose 1,6-biphosphate ⇌ Dihydroxyacetone phosphate + Glyceraldehyde 3-phosphate in the cytosol. Tagatose-bisphosphate aldolase (EC 4.1.2.40), no gene assigned.
- NAD+ + Butanol ⇌ Butanal + H+ + NADH in the cytosol. Alcohol dehydrogenase (butanol) (EC 1.1.1, 1.1.1.-), encoded by WP_054532822.1.
- Butanal + H2O + NAD+ → Butyrate (n-C4:0) + 2 H+ + NADH in the cytosol. Aldehyde dehydrogenase (butanal, NAD), encoded by WP_054534389.1 or WP_054535878.1.
- H2O + NADP+ + Propanal → 2 H+ + NADPH + Propionate (n-C3:0) in the cytosol. Aldehyde dehydrogenase (propanal, NADP), encoded by WP_054534276.1.
- ATP + CoA + Propionate (n-C3:0) → ADP + Phosphate + Propanoyl-CoA in the cytosol. Acetate-CoA ligase (ADP-forming) (EC 6.2.1.13), no gene assigned.
- 2-Oxobutanoate + CoA + Ferredoxin (oxidized form 4:2) ⇌ CO2 + H+ + Propanoyl-CoA + Ferredoxin (reduced form 4:2) in the cytosol. Pyruvate synthase, no gene assigned.
- 4-Methyl-2-oxopentanoate + CoA + Ferredoxin (oxidized form 4:2) ⇌ CO2 + H+ + Isovaleryl-CoA + Ferredoxin (reduced form 4:2) in the cytosol. 4-methyl-2-oxopentaoate dehydrogenase (ferredoxin), no gene assigned.
- N-Acetyl-D-mannosamine + ATP → N-Acetyl-D-mannosamine 6-phosphate + ADP + H+ in the cytosol. N-acetyl-D-mannosamine kinase (EC 2.7.1.60), no gene assigned.
- N-Acetyl-D-mannosamine 6-phosphate ⇌ N-Acetyl-D-glucosamine 6-phosphate in the cytosol. N-acetylmannosamine 6-phosphate epimerase (EC 5.1.3.9), no gene assigned.
- N-Acetyl-D-glucosamine 6-phosphate + H2O → Acetate + D-Glucosamine 6-phosphate in the cytosol. N-acetylglucosamine-6-phosphate deacetylase (EC 3.5.1.25), encoded by WP_054534324.1.
- D Arabinose ⇌ D-Ribulose in the cytosol. L-fucose isomerase (EC 5.3.1.3), encoded by WP_054534673.1.
- L-Arabinose ⇌ L-Ribulose in the cytosol. L-arabinose isomerase (EC 5.3.1.4), encoded by WP_054536277.1.
- ATP + L-Ribulose → ADP + H+ + L-Ribulose 5-phosphate in the cytosol. L-ribulokinase (L-ribulose) (EC 2.7.1.16), encoded by WP_054536279.1.
- L-Ribulose 5-phosphate ⇌ D-Xylulose 5-phosphate in the cytosol. L-ribulose-phosphate 4-epimerase (EC 5.1.3.4), encoded by WP_054536278.1.
- H2O + Cyclic diguanosine monophosphate → H+ + 5-Phosphoguanylyl(3->5)guanosine in the cytosol. 3,5-cyclic-nucleotide phosphodiesterase, encoded by WP_054533769.1 or WP_054534248.1 or WP_054534298.1 or WP_054535124.1 or WP_054536052.1 or WP_054536417.1 or WP_083469710.1 or WP_083470052.1.
- H2O + Sucrose 6-phosphate → D-Fructose + D-Glucose 6-phosphate in the cytosol. Beta-fructofuranosidase (EC 3.2.1.26), encoded by WP_054533551.1.
- ATP + D-Fructose → ADP + D-Fructose 6-phosphate + H+ in the cytosol. Hexokinase (D-fructose:ATP) (EC 2.7.1.4), encoded by WP_054535536.1.
- D-Mannose 6-phosphate ⇌ D-Fructose 6-phosphate in the cytosol. Mannose-6-phosphate isomerase (EC 5.3.1.8), encoded by WP_054534821.1 or WP_054535006.1.
- D-Glucose ⇌ D-Fructose in the cytosol. Xylose isomerase (EC 5.3.1.5), encoded by WP_054537506.1.
- D-Glucose 1-phosphate ⇌ D-Glucose 6-phosphate in the cytosol. Phosphoglucomutase (EC 5.4.2.5), encoded by WP_054532465.1 or WP_054533444.1 or WP_054534680.1 or WP_054536895.1.
- D-Glucose 6-phosphate + UDPglucose → H+ + Alpha,alpha'-Trehalose 6-phosphate + UDP in the cytosol. Alpha,alpha-trehalose-phosphate synthase (UDP-forming) (EC 2.4.1.15), encoded by WP_054533628.1.
- H2O + Alpha,alpha'-Trehalose 6-phosphate → Phosphate + Trehalose in the cytosol. Trehalose-phosphatase (EC 3.1.3.12), encoded by WP_054533630.1.
- Trehalose ⇌ Maltose in the cytosol. Maltose trehalose isomerase (EC 5.4.99.16), encoded by WP_054533629.1.
- Maltose + Maltotriose → D-Glucose + Maltotetraose in the cytosol. Amylomaltase (maltotriose) (EC 2.4.1.25), encoded by WP_054533022.1.
- Maltose + Maltotetraose → D-Glucose + Maltopentaose in the cytosol. Amylomaltase (maltotetraose) (EC 2.4.1.25), encoded by WP_054533022.1.
- Maltose + Maltopentaose → D-Glucose + Maltohexaose in the cytosol. Amylomaltase (maltopentaose) (EC 2.4.1.25), encoded by WP_054533022.1.
- Maltose + Maltohexaose → D-Glucose + Maltoheptaose in the cytosol. Amylomaltase (maltohexaose) (EC 2.4.1.25), encoded by WP_054533022.1.
- H2O + Maltoheptaose → D-Glucose + Maltohexaose in the cytosol. Maltodextrin glucosidase (maltoheptaose) (EC 3.2.1.20), encoded by WP_054535915.1.
- H2O + Maltohexaose → D-Glucose + Maltopentaose in the cytosol. Maltodextrin glucosidase (maltohexaose) (EC 3.2.1.20), encoded by WP_054535915.1.
- H2O + Maltopentaose → D-Glucose + Maltotetraose in the cytosol. Maltodextrin glucosidase (maltopentaose) (EC 3.2.1.74), encoded by WP_054535915.1.
- H2O + Maltotetraose → D-Glucose + Maltotriose in the cytosol. Maltodextrin glucosidase (maltotetraose), encoded by WP_054534152.1 or WP_054535915.1.
- H2O + Maltotriose → D-Glucose + Maltose in the cytosol. Maltodextrin glucosidase (maltotriose) (EC 3.2.1.20), encoded by WP_054534152.1 or WP_054535915.1.
- Maltotetraose → Maltosyltrehalose in the cytosol. Maltooligosyltrehalose synthase (maltotetraose), encoded by WP_054534455.1.
- H2O + Maltosyltrehalose → Maltose + Trehalose in the cytosol. Maltooligosyltrehalose trehalohydrolase (maltosyltrehalose), encoded by WP_054534454.1.
- H2O + Trehalose → 2 D-Glucose in the cytosol. Alpha,alpha-trehalase (EC 3.2.1.28), encoded by WP_054533625.1.
- Maltopentaose → Maltotriosyltrehalose in the cytosol. Maltooligosyltrehalose synthase (maltopentaose), encoded by WP_054534455.1.
- H2O + Maltotriosyltrehalose → Maltotriose + Trehalose in the cytosol. Maltooligosyltrehalose trehalohydrolase (maltotriosyltrehalose), encoded by WP_054534454.1.
- Maltohexaose → Maltotetraosyltrehalose in the cytosol. Maltooligosyltrehalose synthase (maltohexaose), encoded by WP_054534455.1.
- H2O + Maltotetraosyltrehalose → Maltotetraose + Trehalose in the cytosol. Maltooligosyltrehalose trehalohydrolase (maltotetraosyltrehalose), encoded by WP_054534454.1.
- Maltoheptaose → Maltopentaosyltrehalose in the cytosol. Maltooligosyltrehalose synthase (maltoheptaose), encoded by WP_054534455.1.
- H2O + Maltopentaosyltrehalose → Maltopentaose + Trehalose in the cytosol. Maltooligosyltrehalose trehalohydrolase (maltopentaosyltrehalose), encoded by WP_054534454.1.
- ATP + D-Fructose 1-phosphate → ADP + D-Fructose 1,6-bisphosphate + H+ in the cytosol. Fructose-1-phosphate kinase (EC 2.7.1.56), encoded by WP_083469937.1.
- H2O + Melibiose → D-Galactose + D-Glucose in the cytosol. A-galactosidase (melibiose) (EC 3.2.1.22), encoded by WP_054535915.1.
- ATP + D-Galactose ⇌ ADP + Alpha-D-Galactose 1-phosphate + H+ in the cytosol. Galactokinase (EC 2.7.1.6), encoded by WP_054535067.1 or WP_054535904.1 or WP_054536238.1.
- Alpha-D-Galactose 1-phosphate + UDPglucose ⇌ D-Glucose 1-phosphate + UDPgalactose in the cytosol. UDPglucose--hexose-1-phosphate uridylyltransferase (EC 2.7.7.12), encoded by WP_054533003.1.
- UDPglucose ⇌ UDPgalactose in the cytosol. UDPglucose 4-epimerase (EC 5.1.3.2), encoded by WP_054533100.1 or WP_054533303.1 or WP_054533907.1 or WP_054535107.1 or WP_054536206.1 or WP_054536479.1 or WP_083469807.1.
- ATP + D-Gluconate → 6-Phospho-D-gluconate + ADP + H+ in the cytosol. Gluconokinase (EC 2.7.1.12), encoded by WP_054534991.1.
- Hydroxypyruvate ⇌ 2-Hydroxy-3-oxopropanoate in the cytosol. Hydroxypyruvate isomerase (EC 5.3.1.22), no gene assigned.
- 2-Hydroxy-3-oxopropanoate + H+ + NADH ⇌ (R)-Glycerate + NAD+ in the cytosol. Tartronate semialdehyde reductase (EC 1.1.1.60), encoded by WP_054534428.1.
- H+ + Hydroxypyruvate + NADH → (R)-Glycerate + NAD+ in the cytosol. Hydroxypyruvate reductase (NADH) (EC 1.1.1.81), encoded by WP_054535994.1 or WP_054536075.1.
- Myo-Inositol + NADP+ ⇌ H+ + NADPH + 2-Inosose in the cytosol. Ketoinositol reductase, encoded by WP_054533004.1 or WP_083470133.1.
- H2O + Lactose → D-Galactose + D-Glucose in the cytosol. B-galactosidase (EC 3.2.1.23), encoded by WP_054534385.1 or WP_054534988.1 or WP_054536295.1.
- H2O + Lactose → D-Galactose + D-Glucose in the periplasm. B-galactosidase (EC 3.2.1.23), encoded by WP_054534988.1.
- H2O + L-Lactaldehyde + NAD+ → 2 H+ + L-Lactate + NADH in the cytosol. Lactaldehyde dehydrogenase (EC 1.2.1.22), encoded by WP_054534276.1 or WP_054534389.1 or WP_054535878.1.
- H+ + L-Lactaldehyde + NADH ⇌ (S)-Propane-1,2-diol + NAD+ in the cytosol. Lacaldehyde reductase (S-propane-1,2-diol forming) (EC 1.1.1.77), encoded by WP_054532822.1 or WP_054534389.1.
- 2-Methylcitrate → Cis-2-Methylaconitate + H2O in the cytosol. 2-methylcitrate dehydratase (EC 4.2.1.79), no gene assigned.
- Cis-2-Methylaconitate + H2O ⇌ Methylisocitrate in the cytosol. 2-methylisocitrate dehydratase (EC 4.2.1.99), encoded by WP_054535512.1.
- Succinyl-CoA → (R)-Methylmalonyl-CoA in the cytosol. Methylmalonyl-CoA mutase (EC 5.4.99.2), encoded by WP_054534733.1 and WP_054534738.1.
- (R)-Methylmalonyl-CoA ⇌ (S)-Methylmalonyl-CoA in the cytosol. Methylmalonyl-CoA epimerase (EC 5.1.99.1), encoded by WP_054532524.1.
- H+ + (S)-Methylmalonyl-CoA → CO2 + Propanoyl-CoA in the cytosol. Methylmalonyl-CoA decarboxylase (EC 4.1.1.9), no gene assigned.
- ATP + D-Tagatose 6-phosphate → ADP + H+ + D-Tagatose 1,6-biphosphate in the cytosol. Phosphofructokinase (EC 2.7.1.56), encoded by WP_054535627.1.
- 2-Phosphoglycolate + H2O → Glycolate + Phosphate in the cytosol. Phosphoglycolate phosphatase (EC 3.1.3.18), encoded by WP_054532386.1 or WP_054535776.1 or WP_054537252.1 or WP_083470173.1.
- Glycolate + Ubiquinone-8 → Glyoxylate + Ubiquinol-8 in the cytosol. Glycolate oxidase, encoded by WP_054535132.1.
- Glycolate + Menaquinone 8 → Glyoxylate + Menaquinol 8 in the cytosol. Glycolate oxidase, encoded by WP_054535132.1.
- 2-Demethylmenaquinone 8 + Glycolate → 2-Demethylmenaquinol 8 + Glyoxylate in the cytosol. Glycolate oxidase, encoded by WP_054535132.1.
- D-Mannose 1-phosphate ⇌ D-Mannose 6-phosphate in the cytosol. Phosphomannomutase (EC 5.4.2.8), encoded by WP_054532465.1 or WP_054534680.1 or WP_054535006.1.
- H2O + D-Mannose 6-phosphate → D-Mannose + Phosphate in the cytosol. Mannose 6-phosphate phosphatase, encoded by WP_054533252.1.
- ATP + D-Mannose → ADP + H+ + D-Mannose 6-phosphate in the cytosol. Hexokinase (D-mannose:ATP) (EC 2.7.1.7), no gene assigned.
- Alpha-D-Ribose 1-phosphate ⇌ Alpha-D-Ribose 5-phosphate in the cytosol. Phosphopentomutase (EC 5.4.2, 5.4.2.2, 5.4.2.7), encoded by WP_054532465.1 or WP_054533603.1 or WP_054534680.1.
- 2-Deoxy-D-ribose 1-phosphate ⇌ 2-Deoxy-D-ribose 5-phosphate in the cytosol. Phosphopentomutase 2 (deoxyribose) (EC 5.4.2.7), encoded by WP_054533603.1.
- 2-Deoxy-D-ribose 5-phosphate → Acetaldehyde + Glyceraldehyde 3-phosphate in the cytosol. Deoxyribose-phosphate aldolase (EC 4.1.2.4), encoded by WP_054535177.1.
- Acetaldehyde + H2O + NAD+ → Acetate + 2 H+ + NADH in the cytosol. Aldehyde dehydrogenase (acetaldehyde, NAD) (EC 1.2.1.5), encoded by WP_054534276.1 or WP_054534389.1 or WP_054535805.1 or WP_054535878.1 or WP_083470179.1 or (WP_054534389.1 and WP_054535900.1).
- Acetaldehyde + H2O + NADP+ → Acetate + 2 H+ + NADPH in the cytosol. Aldehyde dehydrogenase (acetaldehyde, NADP) (EC 1.2.1.5), encoded by WP_054534276.1.
- ATP + D-Ribose → ADP + H+ + Alpha-D-Ribose 5-phosphate in the cytosol. Ribokinase (EC 2.7.1.15), encoded by WP_054534932.1.
- H2O + Sucrose → D-Fructose + D-Glucose in the cytosol. Sucrose hydrolyzing enzyme (EC 3.2.1.48), encoded by WP_054533551.1.
- D-Xylose ⇌ D-Xylulose in the cytosol. Xylose isomerase (EC 5.3.1.5), encoded by WP_054537506.1.
- ATP + D-Xylulose → ADP + H+ + D-Xylulose 5-phosphate in the cytosol. Xylulokinase (EC 2.7.1.17), encoded by WP_054533787.1.
- Formyl-CoA + Oxalate ⇌ Formate + Oxalyl-CoA in the cytosol. Formyl-CoA Transferase (EC 2.8.3.16), encoded by WP_054536232.1.
- H+ + Oxalyl-CoA → CO2 + Formyl-CoA in the cytosol. Oxalyl-CoA decarboxylase (EC 4.1.1.8), no gene assigned.

Genes: WP_054536672.1, WP_054534324.1, WP_054532822.1, WP_054536643.1, WP_054534276.1, WP_054534389.1, WP_054535805.1, WP_054535878.1, WP_083470179.1, WP_054535900.1, WP_054533022.1, WP_054534673.1, WP_054536277.1, WP_054533769.1, WP_054534248.1, WP_054534298.1, WP_054535124.1, WP_054536052.1, WP_054536417.1, WP_083469710.1, WP_083470052.1, WP_054535177.1, WP_054533551.1, WP_054536232.1, WP_083469937.1, WP_054535664.1, WP_054535067.1, WP_054535904.1, WP_054536238.1, WP_054535915.1, WP_054535132.1, WP_054533402.1, WP_054534991.1, WP_054535536.1, WP_054535994.1, WP_054536075.1, WP_054533004.1, WP_083470133.1, WP_054534385.1, WP_054534988.1, WP_054536295.1, WP_054534821.1, WP_054535006.1, WP_054535512.1, WP_054534152.1, WP_054532524.1, WP_054534733.1, WP_054534738.1, WP_054533252.1, WP_054534454.1, WP_054534455.1, WP_054533629.1, WP_054535627.1, WP_054532386.1, WP_054535776.1, WP_054537252.1, WP_083470173.1, WP_054532465.1, WP_054533444.1, WP_054534680.1, WP_054536895.1, WP_054533603.1, WP_054534932.1, WP_054536279.1, WP_054536278.1, WP_054533630.1, WP_054533628.1, WP_054533625.1, WP_054534428.1, WP_054533100.1, WP_054533303.1, WP_054533907.1, WP_054535107.1, WP_054536206.1, WP_054536479.1, WP_083469807.1, WP_054533003.1, WP_054537506.1, WP_054533787.1